One subsystem of EMBL GEMs Stenotrophomonas pictorum JCM 9942, a genome-scale metabolic model of Stenotrophomonas pictorum JCM 9942: 19 reactions and 13 genes.
The model file names no subsystems; reactions are grouped by the subsystem or pathway that their identifiers have in BiGG, VMH, KEGG or MetaCyc, so a group may be only a fragment of its pathway.

1. 3-deoxy -D-manno-octulosonic -acid 8-phosphate synthase, EC 2.5.1.55
   D-Arabinose 5-phosphate + H2O + Phosphoenolpyruvate -> 3-Deoxy-D-manno-octulosonate 8-phosphate + Phosphate  (cytosol)

2. 3-deoxy-manno-octulosonate-8-phosphatase, EC 3.1.3.45
   H2O + 3-Deoxy-D-manno-octulosonate 8-phosphate -> 3-Deoxy-D-manno-2-octulosonate + Phosphate  (cytosol)

3. 3-deoxy-manno-octulosonate cytidylyltransferase, EC 2.7.7.38
   CTP + 3-Deoxy-D-manno-2-octulosonate -> CMP-3-deoxy-D-manno-octulosonate + Diphosphate  (cytosol)
   Genes: WP_089153161.1

4. 3-deoxy-D-manno-octulosonic acid transferase, EC 2.4.99.12
   CMP-3-deoxy-D-manno-octulosonate + 2,3,2'3'-Tetrakis(beta-hydroxymyristoyl)-D-glucosaminyl-1,6-beta-D-glucosamine 1,4'-bisphosphate -> CMP + H+ + KDO-lipid IV(A)  (cytosol)
   Genes: WP_054660622.1

5. 3-deoxy-D-manno-octulosonic acid transferase, EC 2.4.99.13
   CMP-3-deoxy-D-manno-octulosonate + KDO-lipid IV(A) -> CMP + H+ + KDO(2)-lipid IV(A)  (cytosol)
   Genes: WP_054660622.1

6. Endotoxin Synthesis (lauroyl transferase), EC 2.3.1.241
   Dodecanoyl-ACP (n-C12:0ACP) + KDO(2)-lipid IV(A) -> Acyl carrier protein + KDO(2)-lipid IV(A) with laurate  (cytosol)
   Genes: WP_054660620.1

7. UDP-N-acetylglucosamine acyltransferase, EC 2.3.1.129
   (R)-3-Hydroxytetradecanoyl-[acyl-carrier protein] + UDP-N-acetyl-D-glucosamine <-> Acyl carrier protein + UDP-3-O-(3-hydroxytetradecanoyl)-N-acetylglucosamine  (cytosol)
   Genes: WP_054658735.1 or (WP_054658735.1 and WP_054659808.1)

8. UDP-3-O-acetylglucosamine deacetylase, EC 3.5.1.108
   H2O + UDP-3-O-(3-hydroxytetradecanoyl)-N-acetylglucosamine -> Acetate + UDP-3-O-(3-hydroxytetradecanoyl)-D-glucosamine  (cytosol)
   Genes: WP_054657659.1

9. UDP-3-O-(3-hydroxymyristoyl)glucosamine acyltransferase, EC 2.3.1.191
   (R)-3-Hydroxytetradecanoyl-[acyl-carrier protein] + UDP-3-O-(3-hydroxytetradecanoyl)-D-glucosamine -> Acyl carrier protein + H+ + UDP-2,3-bis(3-hydroxytetradecanoyl)glucosamine  (cytosol)
   Genes: WP_054658739.1

10. Lipid A disaccaride synthase, EC 2.4.1.182
   2,3-Bis(3-hydroxytetradecanoyl)-beta-D-glucosaminyl 1-phosphate + UDP-2,3-bis(3-hydroxytetradecanoyl)glucosamine -> H+ + Lipid A Disaccharide + UDP  (cytosol)
   Genes: WP_054658733.1

11. Tetraacyldisaccharide 4'kinase, EC 2.7.1.130
   ATP + Lipid A Disaccharide -> ADP + H+ + 2,3,2'3'-Tetrakis(beta-hydroxymyristoyl)-D-glucosaminyl-1,6-beta-D-glucosamine 1,4'-bisphosphate  (cytosol)
   Genes: WP_054659413.1

12. UDP-sugar hydrolase, EC 3.6.1.54
   H2O + UDP-2,3-bis(3-hydroxytetradecanoyl)glucosamine -> 2 H+ + 2,3-Bis(3-hydroxytetradecanoyl)-beta-D-glucosaminyl 1-phosphate + UMP  (cytosol)
   Genes: WP_054659401.1

13. Endotoxin Synthesis (myristoyl transferase), EC 2.3.1.243
   KDO(2)-lipid IV(A) with laurate + Myristoyl-ACP (n-C14:0ACP) -> Acyl carrier protein + KDO(2)-lipid (A)  (cytosol)

14. Lipid A transport via ABC system (periplasm)
   ATP [cytosol] + H2O [cytosol] + KDO(2)-lipid (A) [cytosol] -> ADP [cytosol] + H+ [cytosol] + Phosphate [cytosol] + KDO(2)-lipid (A) [periplasm]
   Genes: WP_054657353.1 or WP_054658293.1

15. Lipid A transport via vector (periplasm to extracellular)
   KDO(2)-lipid (A) [periplasm] -> KDO(2)-lipid (A) [extracellular space]

16. Endotoxin Synthesis (palmitoleoyl ACP)
   Cis-hexadec-9-enoyl-[acyl-carrier protein] (n-C16:1) + KDO(2)-lipid IV(A) -> Acyl carrier protein + KDO(2)-lipid IV(A) with palmitoleoyl  (cytosol)
   Genes: WP_054659486.1 or WP_054660620.1

17. Endotoxin Synthesis (myristoyl transferase)
   KDO(2)-lipid IV(A) with palmitoleoyl + Myristoyl-ACP (n-C14:0ACP) -> Acyl carrier protein + Cold adapted KDO(2)-lipid (A)  (cytosol)

18. Lipid (cold) A transport via ABC system (periplasm)
   ATP [cytosol] + H2O [cytosol] + Cold adapted KDO(2)-lipid (A) [cytosol] -> ADP [cytosol] + H+ [cytosol] + Phosphate [cytosol] + Cold adapted KDO(2)-lipid (A) [periplasm]
   Genes: WP_054657353.1 or WP_054658293.1

19. Cold lipid A transport via vector (periplasm to extracellular)
   Cold adapted KDO(2)-lipid (A) [periplasm] -> Cold adapted KDO(2)-lipid (A) [extracellular space]

Subsystem: Lipopolysaccharide Biosynthesis / Recycling